A KEGG organism pathway
Organism: Cronobacter turicensis (Prokaryotes > Bacteria > Enterobacteria > Cronobacter)
Projected from a reference pathway through KEGG orthologs, so not all of it need apply to this organism.

Reaction sequence 1
1) D-Erythrose 4-phosphate <=> 4-Phospho-D-erythronate. D-Erythrose 4-phosphate + NAD+ + H2O <=> 4-Phospho-D-erythronate + NADH + H+ (R01825, EC 1.2.1.72). Catalysed by D-erythrose 4-phosphate dehydrogenase: epd (CTU_34700).
2) 4-Phospho-D-erythronate <=> 2-Oxo-3-hydroxy-4-phosphobutanoate. 4-Phospho-D-erythronate + NAD+ <=> 2-Oxo-3-hydroxy-4-phosphobutanoate + NADH + H+ (R04210, EC 1.1.1.290). Catalysed by erythronate-4-phosphate dehydrogenase: pdxB (CTU_29480).
3) 2-Oxo-3-hydroxy-4-phosphobutanoate <=> O-Phospho-4-hydroxy-L-threonine. O-Phospho-4-hydroxy-L-threonine + 2-Oxoglutarate <=> 2-Oxo-3-hydroxy-4-phosphobutanoate + L-Glutamate (R05085, EC 2.6.1.52). Catalysed by phosphoserine aminotransferase: serC (CTU_15130).
4) O-Phospho-4-hydroxy-L-threonine => 2-Amino-3-oxo-4-phosphonooxybutyrate. O-Phospho-4-hydroxy-L-threonine + NAD+ <=> 2-Amino-3-oxo-4-phosphonooxybutyrate + NADH + H+ (R05681, EC 1.1.1.262). Catalysed by 4-hydroxythreonine-4-phosphate dehydrogenase: pdxA1 (CTU_06840).
5) 2-Amino-3-oxo-4-phosphonooxybutyrate => 3-Amino-2-oxopropyl phosphate. 2-Amino-3-oxo-4-phosphonooxybutyrate <=> 3-Amino-2-oxopropyl phosphate + CO2 (R07406, EC 1.1.1.262). Catalysed by 4-hydroxythreonine-4-phosphate dehydrogenase: pdxA1.
6) 3-Amino-2-oxopropyl phosphate => Pyridoxine phosphate. 3-Amino-2-oxopropyl phosphate + 1-Deoxy-D-xylulose 5-phosphate <=> Pyridoxine phosphate + Orthophosphate + 2 H2O (R05838, EC 2.6.99.2). Catalysed by pyridoxine 5-phosphate synthase: pdxJ (CTU_31550).
7) Pyridoxine phosphate => Pyridoxal phosphate. Pyridoxine phosphate + Oxygen <=> Hydrogen peroxide + Pyridoxal phosphate (R00278, EC 1.4.3.5). Catalysed by pyridoxamine 5'-phosphate oxidase: pdxH (CTU_19960).

Further reactions
- O-Phospho-4-hydroxy-L-threonine => 4-Hydroxy-L-threonine. O-Phospho-4-hydroxy-L-threonine + H2O <=> 4-Hydroxy-L-threonine + Orthophosphate (R05086, EC 4.2.3.1). Catalysed by threonine synthase: thrC (CTU_06320).
- Pyridoxine <=> Pyridoxal. Pyridoxine + NADP+ <=> Pyridoxal + NADPH + H+ (R01708, EC 1.1.1.65). Catalysed by pyridoxine 4-dehydrogenase: ydbC (CTU_40880).
- Pyridoxal => Pyridoxal phosphate. ATP + Pyridoxal <=> ADP + Pyridoxal phosphate (R00174, EC 2.7.1.35). Catalysed by pyridoxine kinase: pdxY (CTU_19980).
- Pyridoxal phosphate => Pyridoxal. Pyridoxal phosphate + H2O <=> Pyridoxal + Orthophosphate (R00173, EC 3.1.3.74). Catalysed by pyridoxal phosphatase: ybhA (CTU_13660); sugar-phosphatase / pyridoxal phosphatase: yigL (CTU_02570).
- Pyridoxine <=> Pyridoxal. Pyridoxine + Oxygen <=> Pyridoxal + Hydrogen peroxide (R01711, EC 1.4.3.5). Catalysed by pyridoxamine 5'-phosphate oxidase: pdxH.
- Pyridoxine => Pyridoxine phosphate. ATP + Pyridoxine <=> ADP + Pyridoxine phosphate (R01909, EC 2.7.1.35). Catalysed by pyridoxine kinase: pdxY.
- Pyridoxine phosphate => Pyridoxine. Pyridoxine + Orthophosphate <=> Pyridoxine phosphate + H2O (R01911, EC 3.1.3.74). Catalysed by sugar-phosphatase / pyridoxal phosphatase: yigL.
- Pyridoxamine phosphate => Pyridoxal phosphate. Pyridoxamine phosphate + H2O + Oxygen <=> Pyridoxal phosphate + Ammonia + Hydrogen peroxide (R00277, EC 1.4.3.5). Catalysed by pyridoxamine 5'-phosphate oxidase: pdxH.
- Pyridoxamine <=> Pyridoxal. Pyridoxamine + H2O + Oxygen <=> Pyridoxal + Ammonia + Hydrogen peroxide (R01710, EC 1.4.3.5). Catalysed by pyridoxamine 5'-phosphate oxidase: pdxH.
- Pyridoxamine => Pyridoxamine phosphate. ATP + Pyridoxamine <=> ADP + Pyridoxamine phosphate (R02493, EC 2.7.1.35). Catalysed by pyridoxine kinase: pdxY.

Name of this pathway: Vitamin B6 metabolism - Cronobacter turicensis
KEGG pathway ctu00750
Class: Metabolism > Metabolism of cofactors and vitamins

Modules complete in this genome
- Pyridoxal phosphate biosynthesis, erythrose-4P => pyridoxal-P (M00124)
